A KEGG organism pathway
Organism: Fusobacterium mortiferum (Prokaryotes > Bacteria > Fusobacteriota > Fusobacterium)
Projected from a reference pathway through KEGG orthologs, so not all of it need apply to this organism.

Reaction sequence 1 (genes listed for only part of it)
(1) L-Aspartate => 4-Phospho-L-aspartate. ATP + L-Aspartate <=> ADP + 4-Phospho-L-aspartate (R00480, EC 2.7.2.4). Catalysed by aspartate kinase: C4N19_08245.
(2) 4-Phospho-L-aspartate => L-Aspartate 4-semialdehyde. L-Aspartate 4-semialdehyde + Orthophosphate + NADP+ <=> 4-Phospho-L-aspartate + NADPH + H+ (R02291, EC 1.2.1.11). Catalysed by aspartate-semialdehyde dehydrogenase: C4N19_08240.
(3) L-Aspartate 4-semialdehyde <=> L-Homoserine. Reaction R01773 or R01775. No gene is listed for this step.
(4) L-Homoserine => O-Phospho-L-homoserine. ATP + L-Homoserine <=> ADP + O-Phospho-L-homoserine (R01771, EC 2.7.1.39). Catalysed by homoserine kinase type II: C4N19_09645.
(5) O-Phospho-L-homoserine => L-Threonine. Reaction R01466. No gene is listed for this step.

Further reactions
* Glycine <=> L-Serine. 5,10-Methylenetetrahydrofolate + Glycine + H2O <=> Tetrahydrofolate + L-Serine (R00945, EC 2.1.2.1). Catalysed by glycine hydroxymethyltransferase: glyA (C4N19_05100).
* L-Serine => Pyruvate. L-Serine <=> Pyruvate + Ammonia (R00220, EC 4.3.1.17, 4.3.1.19). Catalysed by L-serine dehydratase: C4N19_02590, C4N19_02935; threonine dehydratase: C4N19_06770.
* L-Threonine <=> Glycine. L-Threonine <=> Glycine + Acetaldehyde (R00751, EC 4.1.2.48). Catalysed by threonine aldolase: C4N19_01390.
* Glycine <=> L-Allothreonine. L-Allothreonine <=> Glycine + Acetaldehyde (R06171, EC 4.1.2.48). Catalysed by threonine aldolase: C4N19_01390.
* L-Allothreonine => L-2-Amino-3-oxobutanoic acid. L-Allothreonine + NADP+ <=> L-2-Amino-3-oxobutanoic acid + NADPH + H+ (R10851, EC 1.1.1.381). Catalysed by 3-hydroxy acid dehydrogenase / malonic semialdehyde reductase: C4N19_08020.
* L-Threonine => 2-Oxobutanoate. L-Threonine <=> 2-Oxobutanoate + Ammonia (R00996, EC 4.3.1.19). Catalysed by threonine dehydratase: C4N19_06770.
* D-Serine <=> Pyruvate. D-Serine <=> Pyruvate + Ammonia (R00221, EC 4.3.1.18). Catalysed by D-serine dehydratase: C4N19_00730.
* L-Serine => Phosphatidylserine. CDP-diacylglycerol + L-Serine <=> CMP + Phosphatidylserine (R01800, EC 2.7.8.8). Catalysed by CDP-diacylglycerol---serine O-phosphatidyltransferase: pssA (C4N19_12545).
* D-Glycerate <=> Hydroxypyruvate. D-Glycerate + NAD+ <=> Hydroxypyruvate + NADH + H+ (R01388, EC 1.1.1.29). Catalysed by glycerate dehydrogenase: C4N19_05860.
* D-Glycerate => 2-Phospho-D-glycerate. D-Glycerate + ATP <=> 2-Phospho-D-glycerate + ADP (R08572, EC 2.7.1.165). Catalysed by glycerate 2-kinase: C4N19_12950.
* 2-Phospho-D-glycerate <=> 3-Phospho-D-glycerate (R01518, EC 5.4.2.12). Catalysed by 2,3-bisphosphoglycerate-independent phosphoglycerate mutase: C4N19_04580.

The pathway described above: Glycine, serine and threonine metabolism - Fusobacterium mortiferum
KEGG pathway fmo00260
Class: Metabolism > Amino acid metabolism
